Organism: Tepidibacillus decaturensis. Proteins placed by automatic annotation (unreviewed entries).

Sub-pathway: CTP from cytidine
Step 1 of 3: uridine/cytidine kinase (EC 2.7.1.48). Genes: udk (U473_03195, A0A135L2I5)
  cytidine + ATP = CMP + ADP + H(+) [RHEA:24674]
  uridine + ATP = UMP + ADP + H(+) [RHEA:16825]

Pathway: CTP biosynthesis via salvage pathway (pyrimidine metabolism) in Tepidibacillus decaturensis.
